L-leucine biosynthesis in Mesorhizobium tamadayense

Class: Amino-acid biosynthesis. Proteins placed by automatic annotation (unreviewed entries).

Sub-pathway: L-leucine from 3-methyl-2-oxobutanoate
Step 1 of 4: 2-isopropylmalate synthase (EC 2.3.3.13). Genes: leuA (EH240_30630, A0A3P3F379)
  3-methyl-2-oxobutanoate + acetyl-CoA + H2O = (2S)-2-isopropylmalate + CoA + H(+) [RHEA:21524]
Step 2 of 4: 3-isopropylmalate dehydratase (EC 4.2.1.33). Genes: leuC (EH240_11710, A0A3P3FVW8), leuD (EH240_11870, A0A3P3FVZ5)
  (2R,3S)-3-isopropylmalate = (2S)-2-isopropylmalate [RHEA:32287]
Step 3 of 4: 3-isopropylmalate dehydrogenase (EC 1.1.1.85). Genes: leuB (EH240_11900, A0A3P3FW53)
  (2R,3S)-3-isopropylmalate + NAD(+) = 4-methyl-2-oxopentanoate + CO2 + NADH [RHEA:32271]
Step 4 of 4: branched-chain-amino-acid transaminase (EC 2.6.1.42). Genes: ilvE (EH240_24475, A0A3P3FAP6)
  L-isoleucine + 2-oxoglutarate = (S)-3-methyl-2-oxopentanoate + L-glutamate [RHEA:24801]
  L-valine + 2-oxoglutarate = 3-methyl-2-oxobutanoate + L-glutamate [RHEA:24813]
  L-leucine + 2-oxoglutarate = 4-methyl-2-oxopentanoate + L-glutamate [RHEA:18321]
Step 4 of 4: branched-chain-amino-acid transaminase (EC 2.6.1.42). Genes: EH240_29585 (A0A3P3F599)
  L-valine + 2-oxoglutarate = 3-methyl-2-oxobutanoate + L-glutamate [RHEA:24813]
  L-leucine + 2-oxoglutarate = 4-methyl-2-oxopentanoate + L-glutamate [RHEA:18321]
  L-isoleucine + 2-oxoglutarate = (S)-3-methyl-2-oxopentanoate + L-glutamate [RHEA:24801]
